Pathway: Lysine degradation - Pandoraea sp. NE5
KEGG pathway pann00310
Organism: Pandoraea sp. NE5 (Prokaryotes > Bacteria > Betaproteobacteria > Pandoraea)
Projected from a reference pathway through KEGG orthologs, so not all of it need apply to this organism.
Class: Metabolism > Amino acid metabolism

Reactions:
5-Oxopentanoate <=> Glutarate. 5-Oxopentanoate + NAD+ + H2O <=> Glutarate + NADH + H+ (R02401, EC 1.2.1.20). Catalysed by succinate-semialdehyde dehydrogenase / glutarate-semialdehyde dehydrogenase: gabD_1 (PanNE5_00840), gabD_2 (PanNE5_27340), PanNE5_41640, gabD_3 (PanNE5_44500).
Glutarate + 2-Oxoglutarate => (S)-2-Hydroxyglutarate + Succinate. Glutarate + 2-Oxoglutarate + Oxygen <=> (S)-2-Hydroxyglutarate + Succinate + CO2 (R12216, EC 1.14.11.64). Catalysed by glutarate dioxygenase: csiD (PanNE5_13910).
(S)-2-Hydroxyglutarate => 2-Oxoglutarate. (S)-2-Hydroxyglutarate + Quinone <=> 2-Oxoglutarate + Hydroquinone (R12217, EC 1.1.5.13). Catalysed by (S)-2-hydroxyglutarate dehydrogenase: PanNE5_13900.
Glutarate => Glutaryl-CoA. Glutarate + Succinyl-CoA <=> Glutaryl-CoA + Succinate (R13035, EC 2.8.3.-). Catalysed by glutaryl-CoA transferase: PanNE5_30030.
Glutaryl-CoA => Crotonoyl-CoA. Glutaryl-CoA + Electron-transferring flavoprotein <=> Crotonoyl-CoA + Reduced electron-transferring flavoprotein + CO2 (R02488, EC 1.3.8.6). Catalysed by glutaryl-CoA dehydrogenase: PanNE5_26900.
Crotonoyl-CoA => (S)-3-Hydroxybutanoyl-CoA. (S)-3-Hydroxybutanoyl-CoA <=> Crotonoyl-CoA + H2O (R03026, EC 4.2.1.17). Catalysed by enoyl-CoA hydratase: paaF (PanNE5_19600).
Acetoacetyl-CoA => Acetyl-CoA. 2 Acetyl-CoA <=> CoA + Acetoacetyl-CoA (R00238, EC 2.3.1.9). Catalysed by acetyl-CoA C-acetyltransferase: fadA (PanNE5_09810), PanNE5_13890, PanNE5_25310, PanNE5_31870, thlA (PanNE5_32010), phbA (PanNE5_33760), PanNE5_33810, PanNE5_34330, PanNE5_43680.
D-Lysine <=> 6-Amino-2-oxohexanoate (R13034). Catalysed by D-lysine oxidase: PanNE5_30510.
Delta1-Piperideine-2-carboxylate => L-Pipecolate. L-Pipecolate + NADP+ <=> Delta1-Piperideine-2-carboxylate + NADPH + H+ (R02203, EC 1.5.1.1). Catalysed by 1-piperideine-2-carboxylate/1-pyrroline-2-carboxylate reductase [NAD(P)H]: PanNE5_14580.
L-2-Aminoadipate 6-semialdehyde <=> L-2-Aminoadipate (R13037). Catalysed by L-aminoadipate-semialdehyde dehydrogenase: PanNE5_07840.
[Dihydrolipoyllysine-residue succinyltransferase] S-glutaryldihydrolipoyllysine => Glutaryl-CoA. Glutaryl-CoA + Enzyme N6-(dihydrolipoyl)lysine <=> CoA + [Dihydrolipoyllysine-residue succinyltransferase] S-glutaryldihydrolipoyllysine (R02571, EC 2.3.1.61). Catalysed by 2-oxoglutarate dehydrogenase E2 component (dihydrolipoamide succinyltransferase): sucB (PanNE5_33400).
Enzyme N6-(dihydrolipoyl)lysine => Enzyme N6-(lipoyl)lysine. Enzyme N6-(dihydrolipoyl)lysine + NAD+ <=> Enzyme N6-(lipoyl)lysine + NADH + H+ (R07618, EC 1.8.1.4). Catalysed by dihydrolipoyl dehydrogenase: odhL (PanNE5_33410), PanNE5_40870.
(S)-5-Amino-3-oxohexanoic acid => Acetoacetate + L-3-Aminobutyryl-CoA. (S)-5-Amino-3-oxohexanoic acid + Acetyl-CoA <=> L-3-Aminobutyryl-CoA + Acetoacetate (R10564, EC 2.3.1.247). Catalysed by 3-keto-5-aminohexanoate cleavage enzyme: PanNE5_35730.
D-Lysine <=> 6-Amino-2-oxohexanoate. D-Lysine + 2-Oxo acid <=> 6-Amino-2-oxohexanoate + D-Amino acid (R02851, EC 2.6.1.21). Catalysed by D-alanine transaminase: PanNE5_09350.
Delta1-Piperideine-2-carboxylate => L-Pipecolate. L-Pipecolate + NAD+ <=> Delta1-Piperideine-2-carboxylate + NADH + H+ (R02201, EC 1.5.1.1). Catalysed by 1-piperideine-2-carboxylate/1-pyrroline-2-carboxylate reductase [NAD(P)H]: PanNE5_14580.
4-Trimethylammoniobutanal => 4-Trimethylammoniobutanoate. 4-Trimethylammoniobutanal + NAD+ + H2O <=> 4-Trimethylammoniobutanoate + NADH + H+ (R03283, EC 1.2.1.3). Catalysed by aldehyde dehydrogenase (NAD+): PanNE5_00890, PanNE5_01810, PanNE5_27970, PanNE5_37000, aldA (PanNE5_38600).
